Glutathione metabolism in Dinoroseobacter shibae DFL 12 = DSM 16493

Class: Sulfur metabolism. Proteins placed by automatic annotation (unreviewed entries).

Member: glutathione gamma-glutamate hydrolase (EC 3.4.19.13); gamma-glutamyltransferase (EC 2.3.2.2). Genes: ggt2 (Dshi_0675, A8LQD5)
  an S-substituted glutathione + H2O = an S-substituted L-cysteinylglycine + L-glutamate [RHEA:59468]
  glutathione + H2O = L-cysteinylglycine + L-glutamate [RHEA:28807]
  an N-terminal (5-L-glutamyl)-[peptide] + an alpha-amino acid = 5-L-glutamyl amino acid + an N-terminal L-alpha-aminoacyl-[peptide] [RHEA:23904]
